MapMan bin: Vesicle trafficking > post-Golgi trafficking > vesicle tethering > RAB5-RAB7-dependent pathway
Species: Durio zibethinus
Database: MapMan bin assignment (PLAZA 5.0)
Identifier: 22.3.4.5
Parent bin: Vesicle trafficking > post-Golgi trafficking > vesicle tethering
Child terms with annotated genes: Vesicle trafficking > post-Golgi trafficking > vesicle tethering > RAB5-RAB7-dependent pathway > small GTPase (RAB5) (8); Vesicle trafficking > post-Golgi trafficking > vesicle tethering > RAB5-RAB7-dependent pathway > RAB5 nucleotide exchange factor (VPS9) (2); Vesicle trafficking > post-Golgi trafficking > vesicle tethering > RAB5-RAB7-dependent pathway > RAB5 canonical effector (EREX) (3); Vesicle trafficking > post-Golgi trafficking > vesicle tethering > RAB5-RAB7-dependent pathway > RAB5 plant-specific effector (PUF2) (1); Vesicle trafficking > post-Golgi trafficking > vesicle tethering > RAB5-RAB7-dependent pathway > MON1-CCZ1 RAB7 nucleotide exchange factor complex (6)

Vesicle trafficking > post-Golgi trafficking > vesicle tethering > RAB5-RAB7-dependent pathway > small GTPase (RAB5) (8):
- Duzib235G1443
- Duzib187G0290
- Duzib106G1353
- Duzib235G0959
- Duzib160G0471
- Duzib192G0683
- Duzib168G0841
- Duzib114G0342

Vesicle trafficking > post-Golgi trafficking > vesicle tethering > RAB5-RAB7-dependent pathway > RAB5 nucleotide exchange factor (VPS9) (2):
Duzib041G0476, Duzib177G0974

Vesicle trafficking > post-Golgi trafficking > vesicle tethering > RAB5-RAB7-dependent pathway > RAB5 canonical effector (EREX) (3):
Duzib150G1316 Duzib160G0818 Duzib192G0949

Vesicle trafficking > post-Golgi trafficking > vesicle tethering > RAB5-RAB7-dependent pathway > RAB5 plant-specific effector (PUF2) (1):
- Duzib251G0500

Vesicle trafficking > post-Golgi trafficking > vesicle tethering > RAB5-RAB7-dependent pathway > MON1-CCZ1 RAB7 nucleotide exchange factor complex (6):
Duzib248G0273, Duzib170G0108, Duzib251G0272, Duzib084G1104, Duzib235G1059, Duzib168G1080
